Sulfur metabolism in Brachybacterium massiliense mt5
Subsystem of EMBL GEMs Brachybacterium massiliense mt5, a genome-scale metabolic model of Brachybacterium massiliense mt5. It holds 4 reactions and 4 genes.
The model file names no subsystems; reactions are grouped by the subsystem or pathway that their identifiers have in BiGG, VMH, KEGG or MetaCyc, so a group may be only a fragment of its pathway.

1. FMNH2 dependent monooxygenase
   Reduced FMN + O2 + Taurine → Aminoacetaldehyde + FMN + H+ + H2O + Sulfite  (cytosol)
   Genes: WP_087483750.1

2. Aminoacetaldehyde oxidation
   Aminoacetaldehyde + H2O + NAD+ → Glycine + 2 H+ + NADH  (cytosol)
   Genes: WP_087484721.1

3. MSHAMID
   H2O + Bimane conjugated mycothiol (mtb) → 1D-myo-inositol 2-deoxy-D-glucopyranoside + Acetyl-cystine-bimane  (cytosol)
   Genes: WP_087484177.1

4. Mycothiol synthase
   Acetyl-CoA + Cys-1D-myo-inositol 2-deoxy-D-glucopyranoside → CoA + Mycothiol (reduced)  (cytosol)
   Genes: WP_087485631.1

Genes: WP_087484721.1, WP_087483750.1, WP_087484177.1, WP_087485631.1